A KEGG organism pathway
Organism: Rhodococcus sp. 008 (Prokaryotes > Bacteria > Actinomycetota > Rhodococcus)
The steps and any description are KEGG's general ones. This genome's genes are matched to them by orthology.

[Reaction sequence 1 (genes listed for only part of it)]
1. L-Tyrosine <=> 3-(4-Hydroxyphenyl)pyruvate. L-Tyrosine + 2-Oxoglutarate <=> 3-(4-Hydroxyphenyl)pyruvate + L-Glutamate (R00734, EC 2.6.1.1, 2.6.1.9). Catalysed by aspartate aminotransferase: AOT96_12105; histidinol-phosphate aminotransferase: AOT96_05655, AOT96_12135, AOT96_27175, AOT96_28350.
2. 3-(4-Hydroxyphenyl)pyruvate => Homogentisate. 3-(4-Hydroxyphenyl)pyruvate + Oxygen <=> Homogentisate + CO2 (R02521, EC 1.13.11.27). Catalysed by 4-hydroxyphenylpyruvate dioxygenase: AOT96_05330.
3. Homogentisate => 4-Maleylacetoacetate. Homogentisate + Oxygen <=> 4-Maleylacetoacetate (R02519, EC 1.13.11.5). Catalysed by homogentisate 1,2-dioxygenase: AOT96_03785.
4. 4-Maleylacetoacetate => 4-Fumarylacetoacetate. Reaction R03181. No gene is listed for this step.
5. 4-Fumarylacetoacetate => Acetoacetate + Fumarate. Acetoacetate + Fumarate <=> 4-Fumarylacetoacetate + H2O (R01364, EC 3.7.1.2). Catalysed by fumarylacetoacetase: AOT96_03795.

[Further reactions]
3,4-Dihydroxyphenylacetaldehyde => 3,4-Dihydroxyphenylacetate. 3,4-Dihydroxyphenylacetaldehyde + NAD+ + H2O <=> 3,4-Dihydroxyphenylacetate + NADH + H+ (R03300, EC 1.2.1.39). Catalysed by phenylacetaldehyde dehydrogenase: AOT96_19570.
3,4-Dihydroxyphenylacetate => Homovanillate. S-Adenosyl-L-methionine + 3,4-Dihydroxyphenylacetate <=> S-Adenosyl-L-homocysteine + Homovanillate (R03304, EC 2.1.1.6). Catalysed by catechol O-methyltransferase: AOT96_23445.
Tyramine => 4-Hydroxyphenylacetaldehyde. Tyramine + H2O + Oxygen <=> 4-Hydroxyphenylacetaldehyde + Ammonia + Hydrogen peroxide (R02382, EC 1.4.3.4). Catalysed by monoamine oxidase: AOT96_16755.
4-Hydroxyphenylacetaldehyde <=> 4-Hydroxyphenylacetate. 4-Hydroxyphenylacetaldehyde + NAD+ + H2O <=> 4-Hydroxyphenylacetate + NADH + H+ (R02695, EC 1.2.1.39). Catalysed by phenylacetaldehyde dehydrogenase: AOT96_19570.
Maleylpyruvate <=> 3-Fumarylpyruvate (R03868, EC 5.2.1.4). Catalysed by maleylpyruvate isomerase: AOT96_06795, AOT96_21415.
4-Hydroxyphenylacetate => 3,4-Dihydroxyphenylacetate. 4-Hydroxyphenylacetate + Oxygen + NADH + H+ <=> 3,4-Dihydroxyphenylacetate + NAD+ + H2O (R02698, EC 1.14.14.9). Catalysed by 4-hydroxyphenylacetate 3-monooxygenase: AOT96_07360.
4-Hydroxyphenylacetaldehyde => 4-Hydroxyphenylethanol. 4-Hydroxyphenylethanol + NAD+ <=> 4-Hydroxyphenylacetaldehyde + NADH + H+ (R04304, EC 1.1.1.90). Catalysed by aryl-alcohol dehydrogenase: AOT96_04135, AOT96_32045.
2,4-Dihydroxyhept-2-enedioate => Succinate semialdehyde. Succinate semialdehyde + Pyruvate <=> 2,4-Dihydroxyhept-2-enedioate (R01647, EC 4.1.2.52). Catalysed by 4-hydroxy-2-oxoheptanedioate aldolase: AOT96_13320.
Succinate semialdehyde => Succinate. Succinate semialdehyde + NAD+ + H2O <=> Succinate + NADH + H+ (R00713, EC 1.2.1.16). Catalysed by succinate-semialdehyde dehydrogenase / glutarate-semialdehyde dehydrogenase: AOT96_02380, AOT96_06155, AOT96_06785, AOT96_11010, AOT96_13635.
Succinate semialdehyde => Succinate. Succinate semialdehyde + NADP+ + H2O <=> Succinate + NADPH + H+ (R00714, EC 1.2.1.16, 1.2.1.79). Catalysed by succinate-semialdehyde dehydrogenase / glutarate-semialdehyde dehydrogenase: AOT96_02380, AOT96_06155, AOT96_06785, AOT96_11010, AOT96_13635.
Dopamine => 3,4-Dihydroxyphenylacetaldehyde. Dopamine + H2O + Oxygen <=> 3,4-Dihydroxyphenylacetaldehyde + Ammonia + Hydrogen peroxide (R04300, EC 1.4.3.4). Catalysed by monoamine oxidase: AOT96_16755.
Dopamine => 3-Methoxytyramine. S-Adenosyl-L-methionine + Dopamine <=> S-Adenosyl-L-homocysteine + 3-Methoxytyramine (R04301, EC 2.1.1.6). Catalysed by catechol O-methyltransferase: AOT96_23445.
3-Methoxytyramine => 3-Methoxy-4-hydroxyphenylacetaldehyde. 3-Methoxytyramine + H2O + Oxygen <=> 3-Methoxy-4-hydroxyphenylacetaldehyde + Hydrogen peroxide + Ammonia (R04890, EC 1.4.3.4). Catalysed by monoamine oxidase: AOT96_16755.
L-Noradrenaline => 3,4-Dihydroxymandelaldehyde. L-Noradrenaline + H2O + Oxygen <=> 3,4-Dihydroxymandelaldehyde + Ammonia + Hydrogen peroxide (R02532, EC 1.4.3.4). Catalysed by monoamine oxidase: AOT96_16755.
3,4-Dihydroxymandelate <=> 3-Methoxy-4-hydroxymandelate. S-Adenosyl-L-methionine + 3,4-Dihydroxymandelate <=> S-Adenosyl-L-homocysteine + 3-Methoxy-4-hydroxymandelate (R04887, EC 2.1.1.6). Catalysed by catechol O-methyltransferase: AOT96_23445.
L-Noradrenaline => L-Normetanephrine. S-Adenosyl-L-methionine + L-Noradrenaline <=> S-Adenosyl-L-homocysteine + L-Normetanephrine (R02534, EC 2.1.1.6). Catalysed by catechol O-methyltransferase: AOT96_23445.
L-Normetanephrine => 3-Methoxy-4-hydroxyphenylglycolaldehyde. L-Normetanephrine + H2O + Oxygen <=> 3-Methoxy-4-hydroxyphenylglycolaldehyde + Ammonia + Hydrogen peroxide (R04893, EC 1.4.3.4). Catalysed by monoamine oxidase: AOT96_16755.
L-Adrenaline => 3,4-Dihydroxymandelaldehyde. L-Adrenaline + H2O + Oxygen <=> 3,4-Dihydroxymandelaldehyde + Methylamine + Hydrogen peroxide (R02919, EC 1.4.3.4). Catalysed by monoamine oxidase: AOT96_16755.
L-Adrenaline => L-Metanephrine. S-Adenosyl-L-methionine + L-Adrenaline <=> S-Adenosyl-L-homocysteine + L-Metanephrine (R02920, EC 2.1.1.6). Catalysed by catechol O-methyltransferase: AOT96_23445.
L-Metanephrine => 3-Methoxy-4-hydroxyphenylglycolaldehyde. L-Metanephrine + H2O + Oxygen <=> 3-Methoxy-4-hydroxyphenylglycolaldehyde + Hydrogen peroxide + Methylamine (R04894, EC 1.4.3.4). Catalysed by monoamine oxidase: AOT96_16755.
3-Hydroxyphenylacetate => 3,4-Dihydroxyphenylacetate. 3-Hydroxyphenylacetate + Oxygen + NADH + H+ <=> 3,4-Dihydroxyphenylacetate + NAD+ + H2O (R03299, EC 1.14.14.9). Catalysed by 4-hydroxyphenylacetate 3-monooxygenase: AOT96_07360.
3,4-Dihydroxyphenylethyleneglycol <=> 3,4-Dihydroxymandelaldehyde. 3,4-Dihydroxyphenylethyleneglycol + NAD+ <=> 3,4-Dihydroxymandelaldehyde + NADH + H+ (R04880, EC 1.1.1.1). Catalysed by S-(hydroxymethyl)glutathione dehydrogenase / alcohol dehydrogenase: AOT96_28445; alcohol dehydrogenase, propanol-preferring: AOT96_08670, AOT96_22685, AOT96_33515.
3,4-Dihydroxyphenylethyleneglycol => 3-Methoxy-4-hydroxyphenylethyleneglycol. S-Adenosyl-L-methionine + 3,4-Dihydroxyphenylethyleneglycol <=> S-Adenosyl-L-homocysteine + 3-Methoxy-4-hydroxyphenylethyleneglycol (R04881, EC 2.1.1.6). Catalysed by catechol O-methyltransferase: AOT96_23445.

This pathway is Tyrosine metabolism - Rhodococcus sp. 008.
KEGG pathway rhod00350
Class: Metabolism > Amino acid metabolism
